Vesicle trafficking > endocytic trafficking > ESCRT-mediated sorting
Physcomitrium patens, MapMan bin assignment (MapMan store resource 542)

Identifier: 22.3.1
Parent bin: Vesicle trafficking > endocytic trafficking
Child terms with annotated genes: Vesicle trafficking > endocytic trafficking > ESCRT-mediated sorting > ESCRT-I complex (11); Vesicle trafficking > endocytic trafficking > ESCRT-mediated sorting > ESCRT-II complex (3); Vesicle trafficking > endocytic trafficking > ESCRT-mediated sorting > ESCRT-III complex (20); Vesicle trafficking > endocytic trafficking > ESCRT-mediated sorting > VPS4-VTA1 ESCRT-disassembly complex (3); Vesicle trafficking > endocytic trafficking > ESCRT-mediated sorting > regulatory protein (ISTL) (4)

Vesicle trafficking > endocytic trafficking > ESCRT-mediated sorting > ESCRT-I complex (11):
pp3c16_2240v3.1, pp3c16_15690v3.1, pp3c14_20150v3.1, pp3c17_18750v3.1, pp3c27_3040v3.1, pp3c14_24180v3.1, pp3c1_40630v3.1, pp3c2_570v3.1, pp3c14_20060v3.1, pp3c2_12740v3.1, pp3c17_23280v3.1

Vesicle trafficking > endocytic trafficking > ESCRT-mediated sorting > ESCRT-II complex (3):
pp3c10_13560v3.1, pp3c15_1420v3.1, pp3c23_21630v3.1

Vesicle trafficking > endocytic trafficking > ESCRT-mediated sorting > ESCRT-III complex (20):
pp3c9_19830v3.1, pp3c3_36260v3.1, pp3c8_6470v3.1, pp3c15_15320v3.1, pp3c3_2240v3.1, pp3c20_20650v3.1, pp3c10_20850v3.1, pp3c13_6090v3.1, pp3c2_32100v3.1, pp3c13_8060v3.1, pp3c27_2240v3.1, pp3c23_14890v3.1, pp3c16_8350v3.1, pp3c27_2180v3.1, pp3c4_3530v3.1, pp3c14_11260v3.1, pp3c8_3630v3.1, pp3c20_11050v3.1, pp3c12_22980v3.1, pp3c3_3880v3.1

Vesicle trafficking > endocytic trafficking > ESCRT-mediated sorting > VPS4-VTA1 ESCRT-disassembly complex (3):
pp3c1_1310v3.1, pp3c12_1420v3.1, pp3c2_35940v3.1

Vesicle trafficking > endocytic trafficking > ESCRT-mediated sorting > regulatory protein (ISTL) (4):
- pp3c10_1180v3.1
- pp3c2_13590v3.1
- pp3c14_9750v3.1
- pp3c1_18360v3.1
